# Pentose phosphate pathway - Reinekea forsetii
KEGG pathway rfo00030
Organism: Reinekea forsetii (Prokaryotes > Bacteria > other Gammaproteobacteria > Reinekea)
Projected from a reference pathway through KEGG orthologs, so not all of it need apply to this organism.
Class: Metabolism > Carbohydrate metabolism

The pentose phosphate pathway is a process of glucose turnover that produces NADPH as reducing equivalents and pentoses as essential parts of nucleotides. There are two different phases in the pathway. One is irreversible oxidative phase in which glucose-6P is converted to ribulose-5P by oxidative decarboxylation, and NADPH is generated. The other is reversible non-oxidative phase in which phosphorylated sugars are interconverted to generate xylulose-5P, ribulose-5P, and ribose-5P. Phosphoribosyl pyrophosphate (PRPP) formed from ribose-5P is an activated compound used in the biosynthesis of histidine and purine/pyrimidine nucleotides. This pathway map also shows the Entner-Doudoroff pathway where 6-P-gluconate is dehydrated and then cleaved into pyruvate and glyceraldehyde-3P.

Pentose phosphate pathway (Pentose phosphate cycle) (module M00004, complete in this genome)
(1) beta-D-Glucose 6-phosphate => D-Glucono-1,5-lactone 6-phosphate. beta-D-Glucose 6-phosphate + NADP+ <=> D-Glucono-1,5-lactone 6-phosphate + NADPH + H+ (R02736, EC 1.1.1.363, 1.1.1.49). Catalysed by glucose-6-phosphate 1-dehydrogenase: REIFOR_02280. Alternatively: beta-D-Glucose 6-phosphate + NAD+ <=> D-Glucono-1,5-lactone 6-phosphate + NADH + H+ (R10907, EC 1.1.1.363). Catalysed by glucose-6-phosphate 1-dehydrogenase: REIFOR_02280.
(2) D-Glucono-1,5-lactone 6-phosphate => 6-Phospho-D-gluconate. D-Glucono-1,5-lactone 6-phosphate + H2O <=> 6-Phospho-D-gluconate (R02035, EC 3.1.1.31). Catalysed by 6-phosphogluconolactonase: pgl (REIFOR_02279).
(3) 6-Phospho-D-gluconate => D-Ribulose 5-phosphate. 6-Phospho-D-gluconate + NADP+ <=> D-Ribulose 5-phosphate + CO2 + NADPH + H+ (R01528, EC 1.1.1.44). Catalysed by 6-phosphogluconate dehydrogenase: REIFOR_02500. Alternatively: 6-Phospho-D-gluconate + NAD+ <=> D-Ribulose 5-phosphate + CO2 + NADH + H+ (R10221, EC 1.1.1.343). Catalysed by 6-phosphogluconate dehydrogenase: REIFOR_02500.
(4) D-Ribulose 5-phosphate <=> D-Xylulose 5-phosphate (R01529, EC 5.1.3.1). Catalysed by ribulose-phosphate 3-epimerase: REIFOR_03003.
(5) From the product of step 3: D-Ribulose 5-phosphate <=> D-Ribose 5-phosphate. D-Ribose 5-phosphate <=> D-Ribulose 5-phosphate (R01056, EC 5.3.1.6). Catalysed by ribose 5-phosphate isomerase A: REIFOR_03186.
(6) D-Ribose 5-phosphate + D-Xylulose 5-phosphate <=> Sedoheptulose 7-phosphate + D-Glyceraldehyde 3-phosphate. Sedoheptulose 7-phosphate + D-Glyceraldehyde 3-phosphate <=> D-Ribose 5-phosphate + D-Xylulose 5-phosphate (R01641, EC 2.2.1.1). Catalysed by transketolase: REIFOR_00073.
(7) Sedoheptulose 7-phosphate + D-Glyceraldehyde 3-phosphate <=> D-Erythrose 4-phosphate + D-Fructose 6-phosphate (R08575, EC 2.2.1.2). Catalysed by transaldolase: REIFOR_01386, REIFOR_00793.
(8) D-Erythrose 4-phosphate + D-Xylulose 5-phosphate <=> D-Fructose 6-phosphate + D-Glyceraldehyde 3-phosphate. D-Fructose 6-phosphate + D-Glyceraldehyde 3-phosphate <=> D-Erythrose 4-phosphate + D-Xylulose 5-phosphate (R01067, EC 2.2.1.1). Catalysed by transketolase: REIFOR_00073.
(9) D-Fructose 6-phosphate <=> alpha-D-Glucose 6-phosphate. alpha-D-Glucose 6-phosphate <=> D-Fructose 6-phosphate (R13199, EC 5.3.1.9). Catalysed by glucose-6-phosphate isomerase: REIFOR_02606.
(10) alpha-D-Glucose 6-phosphate <=> beta-D-Glucose 6-phosphate (R02739, EC 5.3.1.9). Catalysed by glucose-6-phosphate isomerase: REIFOR_02606.

Entner-Doudoroff pathway, glucose-6P => glyceraldehyde-3P + pyruvate (module M00008, complete in this genome)
(1) beta-D-Glucose 6-phosphate => D-Glucono-1,5-lactone 6-phosphate. Reaction R02736 (REIFOR_02280), as in step 1 of module M00004.
(2) D-Glucono-1,5-lactone 6-phosphate => 6-Phospho-D-gluconate. Reaction R02035 (pgl), as in step 2 of module M00004.
(3) 6-Phospho-D-gluconate => 2-Dehydro-3-deoxy-6-phospho-D-gluconate. 6-Phospho-D-gluconate <=> 2-Dehydro-3-deoxy-6-phospho-D-gluconate + H2O (R02036, EC 4.2.1.12). Catalysed by phosphogluconate dehydratase: REIFOR_02278.
(4) 2-Dehydro-3-deoxy-6-phospho-D-gluconate <=> D-Glyceraldehyde 3-phosphate + Pyruvate (R05605, EC 4.1.2.14). Catalysed by 2-dehydro-3-deoxyphosphogluconate aldolase / (4S)-4-hydroxy-2-oxoglutarate aldolase: REIFOR_02276.

Formaldehyde assimilation, ribulose monophosphate pathway (module M00345, partly present)
(1) D-Ribulose 5-phosphate + Formaldehyde <=> D-arabino-Hex-3-ulose 6-phosphate. Reaction R05338. No gene is listed for this step.
(2) D-arabino-Hex-3-ulose 6-phosphate <=> D-Fructose 6-phosphate. Reaction R05339. No gene is listed for this step.
(3) D-Fructose 6-phosphate => D-Fructose 1,6-bisphosphate. ATP + D-Fructose 6-phosphate <=> ADP + D-Fructose 1,6-bisphosphate (R00756, EC 2.7.1.11). Catalysed by 6-phosphofructokinase 1: REIFOR_00829.
(4) D-Fructose 1,6-bisphosphate <=> D-Glyceraldehyde 3-phosphate. D-Fructose 1,6-bisphosphate <=> Glycerone phosphate + D-Glyceraldehyde 3-phosphate (R01068, EC 4.1.2.13). Catalysed by fructose-bisphosphate aldolase, class II: REIFOR_03212, REIFOR_03262.

Further reactions
  D-Ribose 5-phosphate <=> 5-Phospho-alpha-D-ribose 1-diphosphate. ATP + D-Ribose 5-phosphate <=> AMP + 5-Phospho-alpha-D-ribose 1-diphosphate (R01049, EC 2.7.6.1). Catalysed by ribose-phosphate pyrophosphokinase: REIFOR_01371, REIFOR_02729.
  D-Fructose 1,6-bisphosphate => D-Fructose 6-phosphate. D-Fructose 1,6-bisphosphate + H2O <=> D-Fructose 6-phosphate + Orthophosphate (R00762, EC 3.1.3.11). Catalysed by fructose-1,6-bisphosphatase II: REIFOR_00052; fructose-1,6-bisphosphatase I: REIFOR_00207.
  alpha-D-Glucose 6-phosphate <=> beta-D-Fructose 6-phosphate (R02740, EC 5.3.1.9). Catalysed by glucose-6-phosphate isomerase: REIFOR_02606.
  D-Gluconic acid => 6-Phospho-D-gluconate. ATP + D-Gluconic acid <=> ADP + 6-Phospho-D-gluconate (R01737, EC 2.7.1.12). Catalysed by gluconokinase: REIFOR_01241, REIFOR_02501.
  alpha-D-Ribose 1-phosphate <=> D-Ribose 5-phosphate (R01057, EC 5.4.2.7). Catalysed by phosphopentomutase: REIFOR_02441.
  2-Deoxy-D-ribose 1-phosphate <=> 2-Deoxy-D-ribose 5-phosphate (R02749, EC 5.4.2.7). Catalysed by phosphopentomutase: REIFOR_02441.
  2-Deoxy-D-ribose 5-phosphate <=> D-Glyceraldehyde 3-phosphate. 2-Deoxy-D-ribose 5-phosphate <=> D-Glyceraldehyde 3-phosphate + Acetaldehyde (R01066, EC 4.1.2.4). Catalysed by deoxyribose-phosphate aldolase: REIFOR_02439.
  D-Ribose 1,5-bisphosphate => 5-Phospho-alpha-D-ribose 1-diphosphate. D-Ribose 1,5-bisphosphate + ATP <=> 5-Phospho-alpha-D-ribose 1-diphosphate + ADP (R06836, EC 2.7.4.23). Catalysed by ribose 1,5-bisphosphokinase: REIFOR_00568.

Modules complete in this genome
  Pentose phosphate pathway (Pentose phosphate cycle) (M00004)
  PRPP biosynthesis, ribose-5P => PRPP (M00005)
  Pentose phosphate pathway, oxidative phase, glucose-6P => ribulose-5P (M00006)
  Pentose phosphate pathway, non-oxidative phase, fructose-6P => ribose-5P (M00007)
  Entner-Doudoroff pathway, glucose-6P => glyceraldehyde-3P + pyruvate (M00008)
